MapMan bin: Redox homeostasis > ascorbate-based redox regulation > ascorbate metabolism > L-galactose biosynthesis pathway > phosphomannose isomerase (PMI)
Species: Carpinus fangiana
Database: MapMan bin assignment (PLAZA 5.0)
Identifier: 10.5.6.1.1
Parent bin: Redox homeostasis > ascorbate-based redox regulation > ascorbate metabolism > L-galactose biosynthesis pathway

Genes assigned to this bin (2):
- Cfa007920
- Cfa025355
